Photodynamic therapy-induced HIF-1 survival signaling
Organism: Mus musculus. WikiPathways WP3614.
This pathway was inferred from Homo sapiens pathway WP3614.gpml (WP3614_r137133) with a 92.0% conversion rate.
Classified as: cancer; altered regulatory pathway

Photodynamic therapy may induce a hypoxic survival response mediated by HIF-1.


Proteins on this pathway have targeted assays available via the CPTAC Assay Portal.

Steps of the pathway:
- ROS / Hypoxia -| EGLN1
- ROS / Hypoxia -| Hif1an
- EGLN1 -| Hif1a
- Hif1a -> (Arnt, Hif1a)
- (Arnt, Hif1a) -> Glycolysis (Pfkl, Slc16a1, LDHA, Pdha1, Pkm, Pgk1, Slc2a1, Hk1, SLC2A3)
- (Arnt, Hif1a) -> Proliferation (Igfbp1, Igfbp2, Vegfa, Tgfa, Tgfb3, Igfbp3)
- (Arnt, Hif1a) -> Survival (Birc5, Ptgs2, Bcl2a1b, Mcl1, Bcl2l1)
- (Arnt, Hif1a) -> Angiogenesis (Serpine1, Edn1, Nos2, Ptgs2, Angpt1, Vegfa, Tgfb3, Tgfa, Epo, Angpt2)
- (Arnt, Hif1a) -> Apoptosis (Bnip3, Bnip3l, Bid, Pmaip1, Trp53, Bax, Bak1)
- Hif1an -| Hif1a

Gene products (37): Arnt, Pfkl, Slc16a1, Ldha, Pdha1, Hif1an, Pkm, Pgk1, Slc2a1, Egln1, Hk1, Slc2a3, Hif1a, Serpine1, Edn1, Nos2, Ptgs2, Angpt1, Vegfa, Igfbp1, Igfbp2, Tgfa, Tgfb3, Igfbp3, Epo, Angpt2, Birc5, Bcl2a1b, Mcl1, Bcl2l1, Bnip3, Bnip3l, Bid, Pmaip1, Trp53, Bax, Bak1

Diagram labels: Gene transcription
References:
- Weijer R et al. (2015) Low-power photodynamic therapy induces survival signaling in perihilar cholangiocarcinoma cells. BMC Cancer. PMID 26705830
- Broekgaarden M et al. (2015) Tumor cell survival pathways activated by photodynamic therapy: a molecular basis for pharmacological inhibition strategies. Cancer Metastasis Rev. PMID 26516076